# Dioxin degradation - Dermatobacter hominis
KEGG pathway dhi00621
Organism: Dermatobacter hominis (Prokaryotes > Bacteria > Actinomycetota > Dermatobacter)
Genes are placed on KEGG's reference pathway by orthology. The organism may not use every step.
Class: Metabolism > Xenobiotics biodegradation and metabolism

Dioxins and dioxin-like compounds, including PCDDs, PCDFs and PCBs, are persistent organic pollutants (POPs) that are resistant to environmental degradation. However, POPs can be degraded by certain microorganisms with acquisition of a novel set of enzymes, such as biphenyl degradation by Paraburkholderia xenovorans LB400 involving four novel enzymes encoded in operon-like structures. DDT, another POP, and carbazol are also known to be degraded in similar pathways.

## Reactions
2-Hydroxy-2,4-pentadienoate => 4-Hydroxy-2-oxopentanoate. 2-Hydroxy-2,4-pentadienoate + H2O <=> 4-Hydroxy-2-oxopentanoate (R02601, EC 4.2.1.80). Catalysed by 2-keto-4-pentenoate hydratase: LH044_03930.
4-Hydroxy-2-oxopentanoate => Pyruvate + Acetaldehyde. Acetaldehyde + Pyruvate <=> 4-Hydroxy-2-oxopentanoate (R00750, EC 4.1.3.39). Catalysed by 4-hydroxy 2-oxovalerate aldolase: dmpG (LH044_03945).
Acetaldehyde => Acetyl-CoA. Acetaldehyde + CoA + NAD+ <=> Acetyl-CoA + NADH + H+ (R00228, EC 1.2.1.10). Catalysed by acetaldehyde dehydrogenase: LH044_03940.

## Compounds on the reference map, across all species
Pyruvate; Acetyl-CoA; Acetaldehyde; Catechol; Anthranilate; Benzoate; 2-Hydroxy-2,4-pentadienoate; Salicylate; 2-Hydroxy-6-oxo-6-phenylhexa-2,4-dienoate; 4-Chlorobenzoate; 2-Hydroxymuconate; Biphenyl-2,3-diol; 4-Chlorophenylacetate; gamma-Oxalocrotonate; 2,2',3-Trihydroxybiphenyl; 4-Hydroxy-2-oxopentanoate; 1,1-Dichloro-2,2-bis(4-chlorophenyl)ethylene; DDT; 4-Chlorobiphenyl; cis-2,3-Dihydro-2,3-dihydroxy-4'-chlorobiphenyl; 2,3-Dihydroxy-4'-chlorobiphenyl; 2-Hydroxy-6-oxo-6-(4'-chlorophenyl)-hexa-2,4-dienoate; Biphenyl; cis-2,3-Dihydro-2,3-dihydroxybiphenyl; 1,1-Dichloro-2-(dihydroxy-4'-chlorophenyl)-2-(4'-chlorophenyl)ethylene; 6-Oxo-2-hydroxy-7-(4'-chlorophenyl)-3,8,8-trichloroocta-2E,4E,7E-trienoate; 2-(4'-Chlorophenyl)-3,3-dichloropropenoate; 2,3,7,8-Tetrachlorodibenzodioxin; Dibenzofuran; 2-Hydroxy-6-oxo-6-(2-hydroxyphenyl)-hexa-2,4-dienoate; Dibenzo-p-dioxin; 2,2',3-Trihydroxydiphenylether; 2-Hydroxy-6-oxo-6-(2-hydroxyphenoxy)-hexa-2,4-dienoate; Carbazole; 2'-Aminobiphenyl-2,3-diol; 2-Hydroxy-6-oxo-(2'-aminophenyl)-hexa-2,4-dienoate; 3,4,3',4'-Tetrachlorobiphenyl; 2-Hydroxy-3-chloropenta-2,4-dienoate; 3,3',4,4',5-Pentachlorobiphenyl; 1,2,3,7,8-Pentachlorodibenzodioxin; 1,2,3,4,7,8-Hexachlorodibenzodioxin; 1,2,3,6,7,8-Hexachlorodibenzodioxin; 1,2,3,7,8,9-Hexachlorodibenzodioxin; 1,2,3,4,6,7,8-Heptachlorodibenzodioxin; 2,3,7,8-Tetrachlorodibenzofuran; 1,2,3,7,8-Pentachlorodibenzofuran; 2,3,4,7,8-Pentachlorodibenzofuran; 1,2,3,4,7,8-Hexachlorodibenzofuran; 1,2,3,7,8,9-Hexachlorodibenzofuran; 1,2,3,6,7,8-Hexachlorodibenzofuran; 2,3,4,6,7,8-Hexachlorodibenzofuran; 1,2,3,4,6,7,8-Heptachlorodibenzofuran; 1,2,3,4,7,8,9-Heptachlorodibenzofuran; 1,2,3,4,6,7,8,9-Octachlorodibenzofuran; 3,4,4',5-Tetrachlorobiphenyl; 3,4,5,3',4',5'-Hexachlorobiphenyl; 2,3,4,3',4'-Pentachlorobiphenyl; 2,3,4,4',5-Pentachlorobiphenyl; 2,3',4,4',5-Pentachlorobiphenyl; 2,3',4,4',5'-Pentachlorobiphenyl; 2,3,3',4,4',5-Hexachlorobiphenyl; 2,3,3',4,4',5'-Hexachlorobiphenyl; 2,3',4,4',5,5'-Hexachlorobiphenyl; 2,3,3',4,4',5,5'-Heptachlorobiphenyl; 1,2,3,4,6,7,8,9-Octachlorodibenzo-p-dioxin; cis-3-[2,2-Dichloro-1-(4-chlorophenyl)vinyl]-6-chlorocyclohexa-3,5-diene-1,2-diol

## Related pathways
Citrate cycle (TCA cycle); Tyrosine metabolism; Benzoate degradation; Fluorobenzoate degradation; Pyruvate metabolism; Aminobenzoate degradation
